A KEGG organism pathway
Organism: Clostridium botulinum B1 Okra (Prokaryotes > Bacteria > Clostridia > Clostridium)
Derived from the reference map by orthology, which does not show that the pathway is active here.

[Reaction sequence 1 (genes listed for only part of it)]
(1) L-Aspartate => 4-Phospho-L-aspartate. ATP + L-Aspartate <=> ADP + 4-Phospho-L-aspartate (R00480, EC 2.7.2.4). Catalysed by aspartate kinase: lysC (CLD_1184), dapG (CLD_2231), CLD_2915.
(2) 4-Phospho-L-aspartate => L-Aspartate 4-semialdehyde. L-Aspartate 4-semialdehyde + Orthophosphate + NADP+ <=> 4-Phospho-L-aspartate + NADPH + H+ (R02291, EC 1.2.1.11). Catalysed by aspartate-semialdehyde dehydrogenase: asd (CLD_1384).
(3) L-Aspartate 4-semialdehyde => (2S,4S)-4-Hydroxy-2,3,4,5-tetrahydrodipicolinate. L-Aspartate 4-semialdehyde + Pyruvate <=> (2S,4S)-4-Hydroxy-2,3,4,5-tetrahydrodipicolinate + H2O (R10147, EC 4.3.3.7). Catalysed by 4-hydroxy-tetrahydrodipicolinate synthase: dapA (CLD_1383).
(4) (2S,4S)-4-Hydroxy-2,3,4,5-tetrahydrodipicolinate => 2,3,4,5-Tetrahydrodipicolinate. 2,3,4,5-Tetrahydrodipicolinate + NAD+ + H2O <=> (2S,4S)-4-Hydroxy-2,3,4,5-tetrahydrodipicolinate + NADH + H+ (R04198, EC 1.17.1.8). Catalysed by 4-hydroxy-tetrahydrodipicolinate reductase: dapB_2 (CLD_1382), dapB (CLD_3769). Alternatively: 2,3,4,5-Tetrahydrodipicolinate + NADP+ + H2O <=> (2S,4S)-4-Hydroxy-2,3,4,5-tetrahydrodipicolinate + NADPH + H+ (R04199, EC 1.17.1.8). Catalysed by 4-hydroxy-tetrahydrodipicolinate reductase: dapB_2, dapB.
(5) 2,3,4,5-Tetrahydrodipicolinate => N-Succinyl-2-L-amino-6-oxoheptanedioate. Succinyl-CoA + 2,3,4,5-Tetrahydrodipicolinate + H2O <=> CoA + N-Succinyl-2-L-amino-6-oxoheptanedioate (R04365, EC 2.3.1.117). Catalysed by 2,3,4,5-tetrahydropyridine-2,6-dicarboxylate N-succinyltransferase: CLD_1380.
(6) N-Succinyl-2-L-amino-6-oxoheptanedioate <=> N-Succinyl-LL-2,6-diaminoheptanedioate. Reaction R04475. No gene is listed for this step.
(7) N-Succinyl-LL-2,6-diaminoheptanedioate => LL-2,6-Diaminoheptanedioate. N-Succinyl-LL-2,6-diaminoheptanedioate + H2O <=> Succinate + LL-2,6-Diaminoheptanedioate (R02734, EC 3.5.1.18). Catalysed by succinyl-diaminopimelate desuccinylase: CLD_1177.
(8) LL-2,6-Diaminoheptanedioate <=> meso-2,6-Diaminoheptanedioate (R02735, EC 5.1.1.7). Catalysed by diaminopimelate epimerase: dapF (CLD_2715).
(9) meso-2,6-Diaminoheptanedioate => L-Lysine. meso-2,6-Diaminoheptanedioate <=> L-Lysine + CO2 (R00451, EC 4.1.1.20). Catalysed by diaminopimelate decarboxylase: lysA (CLD_1185).

[Further reactions]
- 2-Oxoadipate <=> L-2-Aminoadipate. L-2-Aminoadipate + 2-Oxoglutarate <=> 2-Oxoadipate + L-Glutamate (R01939, EC 2.6.1.39). Catalysed by 2-aminoadipate transaminase: CLD_2838.
- meso-2,6-Diaminoheptanedioate => UDP-N-acetylmuramoyl-L-alanyl-gamma-D-glutamyl-meso-2,6-diaminopimelate. ATP + UDP-N-acetylmuramoyl-L-alanyl-D-glutamate + meso-2,6-Diaminoheptanedioate <=> ADP + Orthophosphate + UDP-N-acetylmuramoyl-L-alanyl-gamma-D-glutamyl-meso-2,6-diaminopimelate (R02788, EC 6.3.2.13). Catalysed by UDP-N-acetylmuramoyl-L-alanyl-D-glutamate--2,6-diaminopimelate ligase: murE (CLD_3093).
- UDP-N-acetylmuramoyl-L-alanyl-gamma-D-glutamyl-meso-2,6-diaminopimelate => UDP-N-acetylmuramoyl-L-alanyl-D-glutamyl-6-carboxy-L-lysyl-D-alanyl-D-alanine. ATP + UDP-N-acetylmuramoyl-L-alanyl-gamma-D-glutamyl-meso-2,6-diaminopimelate + D-Alanyl-D-alanine <=> ADP + Orthophosphate + UDP-N-acetylmuramoyl-L-alanyl-D-glutamyl-6-carboxy-L-lysyl-D-alanyl-D-alanine (R04617, EC 6.3.2.10). Catalysed by UDP-N-acetylmuramoyl-tripeptide--D-alanyl-D-alanine ligase: murF (CLD_3092).
- L-Homoserine <=> L-Aspartate 4-semialdehyde. L-Homoserine + NAD+ <=> L-Aspartate 4-semialdehyde + NADH + H+ (R01773, EC 1.1.1.3). Catalysed by homoserine dehydrogenase: CLD_2762, hom (CLD_2914).
- L-Homoserine <=> L-Aspartate 4-semialdehyde. L-Homoserine + NADP+ <=> L-Aspartate 4-semialdehyde + NADPH + H+ (R01775, EC 1.1.1.3). Catalysed by homoserine dehydrogenase: CLD_2762, hom.

This pathway is Lysine biosynthesis - Clostridium botulinum B1 Okra.
KEGG pathway cbb00300
Class: Metabolism > Amino acid metabolism
